Pathway: Cyanoamino acid metabolism - Thermosipho ferrireducens
KEGG pathway tfe00460
Organism: Thermosipho ferrireducens (Prokaryotes > Bacteria > Thermotogota > Thermosipho)
Projected from a reference pathway through KEGG orthologs, so not all of it need apply to this organism.
Class: Metabolism > Metabolism of other amino acids

[Reactions]
L-Asparagine => L-Aspartate. L-Asparagine + H2O <=> L-Aspartate + Ammonia (R00485, EC 3.5.1.1). Catalysed by L-asparaginase: JYK00_03600.
Glycine <=> L-Serine. 5,10-Methylenetetrahydrofolate + Glycine + H2O <=> Tetrahydrofolate + L-Serine (R00945, EC 2.1.2.1). Catalysed by glycine hydroxymethyltransferase: JYK00_02325.
